Glycolysis in Allobaculum mucilyticum 128

Genome GCF_022701195.1 (Erysipelotrichia); 12 of 18 orthologous groups present.

- Pgi, Glucose-6-phosphate isomerase (COG0166; EC 5.3.1.9): KWG62_RS11645 (WP_230225769.1, 424 aa)
  alpha-D-glucose 6-phosphate = beta-D-fructose 6-phosphate
- OxdD, Oxalate decarboxylase/archaeal phosphoglucose isomerase (COG2140; EC 5.3.1.9): KWG62_RS07000 (WP_230226198.1, 210 aa), KWG62_RS11565 (WP_230225785.1, 113 aa)
  alpha-D-glucose 6-phosphate = beta-D-fructose 6-phosphate
- PfkA, 6-phosphofructokinase, ATP- or PPi-dependent (COG0205; EC 2.7.1.11;EC 2.7.1.90): KWG62_RS01675 (WP_230226332.1, 360 aa), KWG62_RS08905 (WP_230226729.1, 320 aa), KWG62_RS11350 (WP_230228187.1, 552 aa)
  beta-D-fructose 6-phosphate + ATP = beta-D-fructose 1,6-bisphosphate + ADP + H(+); beta-D-fructose 6-phosphate + diphosphate = beta-D-fructose 1,6-bisphosphate + phosphate + H(+)
- RbsK, 6-phosphofructokinase, ribokinase family (COG0524; EC 2.7.1.11): KWG62_RS00020 (WP_230225566.1, 344 aa), KWG62_RS03940 (WP_230226596.1, 330 aa)
  beta-D-fructose 6-phosphate + ATP = beta-D-fructose 1,6-bisphosphate + ADP + H(+)
- Fba, Fructose bisphosphate aldolase, class II (COG0191; EC 4.1.2.13): KWG62_RS09335 (WP_230226529.1, 289 aa)
  beta-D-fructose 1,6-bisphosphate = D-glyceraldehyde 3-phosphate + dihydroxyacetone phosphate
- Fba1, Fructose bisphosphate aldolase, class I (COG3588; EC 4.1.2.13): KWG62_RS01855 (WP_230228107.1, 295 aa)
  beta-D-fructose 1,6-bisphosphate = D-glyceraldehyde 3-phosphate + dihydroxyacetone phosphate
- TpiA, Triosephosphate isomerase (COG0149; EC 5.3.1.1): KWG62_RS08415 (WP_230227873.1, 248 aa)
  D-glyceraldehyde 3-phosphate = dihydroxyacetone phosphate
- Pgk, 3-phosphoglycerate kinase (COG0126; EC 2.7.2.3): KWG62_RS08410 (WP_230227876.1, 394 aa)
  (2R)-3-phosphoglycerate + ATP = (2R)-3-phospho-glyceroyl phosphate + ADP
- GpmA, Phosphoglycerate mutase, BPG-dependent (COG0588; EC 5.4.2.11): KWG62_RS06920 (WP_230226036.1, 248 aa), KWG62_RS06930 (WP_230226206.1, 252 aa)
  (2R)-2-phosphoglycerate = (2R)-3-phosphoglycerate
- GpmI, Phosphoglycerate mutase, BPG-independent (COG0696; EC 5.4.2.12): KWG62_RS03495 (WP_230226836.1, 531 aa)
  (2R)-2-phosphoglycerate = (2R)-3-phosphoglycerate
- Eno, Enolase (COG0148; EC 4.2.1.11): KWG62_RS03900 (WP_230226588.1, 449 aa)
  (2R)-2-phosphoglycerate = phosphoenolpyruvate + H2O
- PykF, Pyruvate kinase (COG0469; EC 2.7.1.40): KWG62_RS08910 (WP_230226728.1, 472 aa)
  pyruvate + ATP = phosphoenolpyruvate + ADP + H(+)
Not found in this genome: Glk (COG0837), Hxk (COG5026), Pfk2 (COG4809), FbaB (COG1830), GapA (COG0057), ApgM (COG3635)
